# Glyoxylate and dicarboxylate metabolism - Paracoccus contaminans
KEGG pathway pcon00630
Organism: Paracoccus contaminans (Prokaryotes > Bacteria > Alphaproteobacteria > Paracoccus)
Projected from a reference pathway through KEGG orthologs, so not all of it need apply to this organism.
Class: Metabolism > Carbohydrate metabolism

## Ethylmalonyl pathway (module M00373, complete in this genome)
(1) Acetyl-CoA => Acetoacetyl-CoA. 2 Acetyl-CoA <=> CoA + Acetoacetyl-CoA (R00238, EC 2.3.1.9). Catalysed by acetyl-CoA C-acetyltransferase: B0A89_08010, B0A89_09655, B0A89_14365.
(2) Acetoacetyl-CoA => (R)-3-Hydroxybutanoyl-CoA. (R)-3-Hydroxybutanoyl-CoA + NADP+ <=> Acetoacetyl-CoA + NADPH + H+ (R01977, EC 1.1.1.36). Catalysed by acetoacetyl-CoA reductase: B0A89_08520.
(3) (R)-3-Hydroxybutanoyl-CoA => Crotonoyl-CoA. (R)-3-Hydroxybutanoyl-CoA <=> Crotonoyl-CoA + H2O (R03027, EC 4.2.1.55). Catalysed by 3-hydroxybutyryl-CoA dehydratase: B0A89_13395.
(4) Crotonoyl-CoA => (2S)-Ethylmalonyl-CoA. (2S)-Ethylmalonyl-CoA + NADP+ <=> Crotonoyl-CoA + CO2 + NADPH + H+ (R09291, EC 1.3.1.85). Catalysed by crotonyl-CoA carboxylase/reductase: B0A89_06930.
(5) (2S)-Ethylmalonyl-CoA <=> (2R)-Ethylmalonyl-CoA (R09979, EC 5.1.99.1). Catalysed by methylmalonyl-CoA/ethylmalonyl-CoA epimerase: B0A89_10325.
(6) (2R)-Ethylmalonyl-CoA <=> (2S)-Methylsuccinyl-CoA (R09292, EC 5.4.99.63). Catalysed by ethylmalonyl-CoA mutase: B0A89_06935.
(7) (2S)-Methylsuccinyl-CoA => 2-Methylfumaryl-CoA. (2S)-Methylsuccinyl-CoA + Electron-transferring flavoprotein <=> 2-Methylfumaryl-CoA + Reduced electron-transferring flavoprotein (R09293, EC 1.3.8.12). Catalysed by (2S)-methylsuccinyl-CoA dehydrogenase: B0A89_08760.
(8) 2-Methylfumaryl-CoA => L-erythro-3-Methylmalyl-CoA. L-erythro-3-Methylmalyl-CoA <=> 2-Methylfumaryl-CoA + H2O (R05076, EC 4.2.1.148). Catalysed by 2-methylfumaryl-CoA hydratase: B0A89_09560.
(9) L-erythro-3-Methylmalyl-CoA => Propanoyl-CoA + Glyoxylate. Propanoyl-CoA + Glyoxylate <=> L-erythro-3-Methylmalyl-CoA (R00934, EC 4.1.3.24). Catalysed by malyl-CoA/(S)-citramalyl-CoA lyase: B0A89_03920.
(10) Glyoxylate <=> L-Malyl-CoA. L-Malyl-CoA <=> Acetyl-CoA + Glyoxylate (R00473, EC 4.1.3.24). Catalysed by malyl-CoA/(S)-citramalyl-CoA lyase: B0A89_03920.
(11) L-Malyl-CoA => (S)-Malate. L-Malyl-CoA + H2O <=> (S)-Malate + CoA (R10612, EC 3.1.2.30). Catalysed by (3S)-malyl-CoA thioesterase: B0A89_09550.
(12) From the product of step 9: Propanoyl-CoA => (S)-Methylmalonyl-CoA. ATP + Propanoyl-CoA + HCO3- <=> ADP + Orthophosphate + (S)-Methylmalonyl-CoA (R01859, EC 6.4.1.3). Catalysed by propionyl-CoA carboxylase alpha subunit: B0A89_13680; propionyl-CoA carboxylase beta subunit: B0A89_13655.
(13) (S)-Methylmalonyl-CoA => (R)-Methylmalonyl-CoA. (R)-Methylmalonyl-CoA <=> (S)-Methylmalonyl-CoA (R02765, EC 5.1.99.1). Catalysed by methylmalonyl-CoA/ethylmalonyl-CoA epimerase: B0A89_10325.
(14) (R)-Methylmalonyl-CoA <=> Succinyl-CoA (R00833, EC 5.4.99.2). Catalysed by methylmalonyl-CoA mutase: B0A89_13690.

## Photorespiration (module M00532, partly present)
(1) D-Ribulose 1,5-bisphosphate => 2-Phosphoglycolate + 3-Phospho-D-glycerate. Reaction R03140. No gene is listed for this step.
(2) 2-Phosphoglycolate => Glycolate. 2-Phosphoglycolate + H2O <=> Glycolate + Orthophosphate (R01334, EC 3.1.3.18). Catalysed by phosphoglycolate phosphatase: B0A89_03325, B0A89_03960, B0A89_11670.
(3) Glycolate + Oxygen <=> Glyoxylate + Hydrogen peroxide (R00475, EC 1.1.3.15). Catalysed by glycolate dehydrogenase FAD-linked subunit: B0A89_11240; glycolate dehydrogenase FAD-binding subunit: B0A89_11245; glycolate dehydrogenase iron-sulfur subunit: B0A89_11250.
(4) Hydrogen peroxide => Oxygen. 2 Hydrogen peroxide <=> Oxygen + 2 H2O (R00009, EC 1.11.1.6). Catalysed by catalase: B0A89_07970.
(5) From the product of step 3: Glyoxylate + L-Glutamate => 2-Oxoglutarate + Glycine. Glycine + 2-Oxoglutarate <=> Glyoxylate + L-Glutamate (R00372, EC 2.6.1.44). Catalysed by alanine-glyoxylate transaminase / serine-glyoxylate transaminase / serine-pyruvate transaminase: B0A89_03670.
* Alternative to step 5: Glyoxylate => Glycine. L-Alanine + Glyoxylate <=> Pyruvate + Glycine (R00369, EC 2.6.1.44). Catalysed by alanine-glyoxylate transaminase / serine-glyoxylate transaminase / serine-pyruvate transaminase: B0A89_03670.
(6) Glycine => L-Serine. 5,10-Methylenetetrahydrofolate + Glycine + H2O <=> Tetrahydrofolate + L-Serine (R00945, EC 2.1.2.1). Catalysed by glycine hydroxymethyltransferase: glyA (B0A89_08565).
(7) L-Serine + Glyoxylate <=> Hydroxypyruvate + Glycine (R00588, EC 2.6.1.45). Catalysed by alanine-glyoxylate transaminase / serine-glyoxylate transaminase / serine-pyruvate transaminase: B0A89_03670.
(8) Hydroxypyruvate => D-Glycerate. D-Glycerate + NAD+ <=> Hydroxypyruvate + NADH + H+ (R01388, EC 1.1.1.26, 1.1.1.81). Catalysed by glyoxylate reductase: B0A89_08365; glyoxylate/hydroxypyruvate reductase: B0A89_00910. Alternatively: D-Glycerate + NADP+ <=> Hydroxypyruvate + NADPH + H+ (R01392, EC 1.1.1.79, 1.1.1.81). Catalysed by glyoxylate/hydroxypyruvate reductase: B0A89_00910.
(9) D-Glycerate => 3-Phospho-D-glycerate. Reaction R01514. No gene is listed for this step.
(10) From the product of step 7: Glycine => Ammonia. Glycine + Tetrahydrofolate + NAD+ <=> 5,10-Methylenetetrahydrofolate + Ammonia + CO2 + NADH + H+ (R01221, EC 1.4.1.27). Catalysed by glycine cleavage system P protein (glycine dehydrogenase): B0A89_04790; dihydrolipoyl dehydrogenase: B0A89_00625, B0A89_08670; glycine cleavage system T protein (aminomethyltransferase): gcvT (B0A89_04800); glycine cleavage system H protein: B0A89_04795.

## Methylaspartate cycle (module M00740, partly present)
(1) Oxaloacetate + Acetyl-CoA <=> Citrate. Citrate + CoA <=> Acetyl-CoA + H2O + Oxaloacetate (R00351, EC 2.3.3.1). Catalysed by citrate synthase: B0A89_12235.
(2) Citrate <=> cis-Aconitate. Citrate <=> cis-Aconitate + H2O (R01325, EC 4.2.1.3). Catalysed by aconitate hydratase A / 2-methylisocitrate dehydratase: B0A89_10470.
(3) cis-Aconitate <=> Isocitrate. Isocitrate <=> cis-Aconitate + H2O (R01900, EC 4.2.1.3). Catalysed by aconitate hydratase A / 2-methylisocitrate dehydratase: B0A89_10470.
(4) Isocitrate => Oxalosuccinate. Isocitrate + NADP+ <=> Oxalosuccinate + NADPH + H+ (R01899, EC 1.1.1.42). Catalysed by isocitrate dehydrogenase: B0A89_02840.
(5) Oxalosuccinate => 2-Oxoglutarate. Oxalosuccinate <=> 2-Oxoglutarate + CO2 (R00268, EC 1.1.1.42). Catalysed by isocitrate dehydrogenase: B0A89_02840.
(6) 2-Oxoglutarate => L-Glutamate. L-Glutamate + NADP+ + H2O <=> 2-Oxoglutarate + Ammonia + NADPH + H+ (R00248, EC 1.4.1.3). Catalysed by glutamate dehydrogenase (NAD(P)+): B0A89_11485.
(7) L-Glutamate => L-threo-3-Methylaspartate. Reaction R00262. No gene is listed for this step.
(8) L-threo-3-Methylaspartate => Mesaconate. Reaction R03696. No gene is listed for this step.
(9) Mesaconate => 2-Methylfumaryl-CoA. Reaction R10904. No gene is listed for this step.
(10) 2-Methylfumaryl-CoA => L-erythro-3-Methylmalyl-CoA. Reaction R05076 (B0A89_09560), as in step 8 of module M00373.
(11) L-erythro-3-Methylmalyl-CoA => Glyoxylate. Reaction R00934 (B0A89_03920), as in step 9 of module M00373.
(12) Glyoxylate + Acetyl-CoA <=> L-Malyl-CoA. Reaction R00473 (B0A89_03920), as in step 10 of module M00373.
(13) L-Malyl-CoA => (S)-Malate. Reaction R10612 (B0A89_09550), as in step 11 of module M00373.
(14) (S)-Malate <=> Oxaloacetate. (S)-Malate + NAD+ <=> Oxaloacetate + NADH + H+ (R00342, EC 1.1.1.37). Catalysed by malate dehydrogenase: B0A89_09540.

## Further reactions
* (S)-Malate <=> Glyoxylate. (S)-Malate + CoA <=> Acetyl-CoA + H2O + Glyoxylate (R00472, EC 2.3.3.9). Catalysed by malate synthase: B0A89_08070.
* Formate <=> CO2. Formate + NAD+ <=> H+ + CO2 + NADH (R00519, EC 1.17.1.9). Catalysed by formate dehydrogenase major subunit: B0A89_06125, B0A89_06130, B0A89_09715; formate dehydrogenase iron-sulfur subunit: B0A89_06135, B0A89_09710; formate dehydrogenase subunit delta: B0A89_09725; formate dehydrogenase subunit gamma: B0A89_06140, B0A89_09705.
* Glycolate <=> Glyoxylate. Glycolate + NADP+ <=> Glyoxylate + NADPH + H+ (R00465, EC 1.1.1.79). Catalysed by glyoxylate/hydroxypyruvate reductase: B0A89_00910.
* Glycolate => Glyoxylate. Glycolate + Acceptor <=> Glyoxylate + Reduced acceptor (R00476, EC 1.1.99.14). Catalysed by glycolate dehydrogenase FAD-linked subunit: B0A89_11240; glycolate dehydrogenase FAD-binding subunit: B0A89_11245; glycolate dehydrogenase iron-sulfur subunit: B0A89_11250.
* Glycolate <=> Glyoxylate. Glycolate + NAD+ <=> Glyoxylate + NADH + H+ (R00717, EC 1.1.1.26). Catalysed by glyoxylate reductase: B0A89_08365.
* L-Glutamate => L-Glutamine. ATP + L-Glutamate + Ammonia <=> ADP + Orthophosphate + L-Glutamine (R00253, EC 6.3.1.2). Catalysed by glutamine synthetase: B0A89_00580, B0A89_02095, B0A89_10660.
* D-Glycerate => 2-Phospho-D-glycerate. D-Glycerate + ATP <=> 2-Phospho-D-glycerate + ADP (R08572, EC 2.7.1.165). Catalysed by glycerate 2-kinase: B0A89_07290.
* Acetate => Acetyl-CoA. ATP + Acetate + CoA <=> AMP + Diphosphate + Acetyl-CoA (R00235, EC 6.2.1.1). Catalysed by acetyl-CoA synthetase: B0A89_12020, B0A89_14370.
* 4-Hydroxy-2-oxoglutarate <=> Pyruvate + Glyoxylate (R00470, EC 4.1.3.42). Catalysed by 2-dehydro-3-deoxyphosphogluconate aldolase / (4S)-4-hydroxy-2-oxoglutarate aldolase: B0A89_11365.
* N-Formylderivatives => Formate. 10-Formyltetrahydrofolate + H2O <=> Formate + Tetrahydrofolate (R00944, EC 3.5.1.10). Catalysed by formyltetrahydrofolate deformylase: B0A89_11945.

## Modules complete in this genome
* Ethylmalonyl pathway (M00373)
* Propanoyl-CoA metabolism, propanoyl-CoA => succinyl-CoA (M00741)
* Glycine cleavage system (M00621)
